One subsystem of EMBL GEMs Hoyosella subflava DQS3 9A1, a genome-scale metabolic model of Hoyosella subflava DQS3 9A1: 46 reactions and 29 genes.
The model file names no subsystems; reactions are grouped by the subsystem or pathway that their identifiers have in BiGG, VMH, KEGG or MetaCyc, so a group may be only a fragment of its pathway.

1. Acyl-CoA dehydrogenase (butanoyl-CoA), EC 1.3.99.3
   Butanoyl-CoA + FAD ⇌ Crotonoyl-CoA + FADH2  (cytosol)
   Genes: WP_013805814.1 or WP_013805815.1 or WP_013806533.1 or WP_013807395.1 or WP_013807439.1 or WP_013808218.1 or WP_013809230.1

2. 3-hydroxyacyl-CoA dehydratase (3-hydroxybutanoyl-CoA), EC 4.2.1.55
   (S)-3-Hydroxybutanoyl-CoA ⇌ Crotonoyl-CoA + H2O  (cytosol)
   Genes: WP_013805527.1 or WP_013805744.1 or WP_013806998.1 or WP_013807399.1 or WP_013807413.1 or WP_013808025.1 or WP_013808641.1 or WP_041451221.1

3. Acyl-CoA dehydrogenase (hexanoyl-CoA), EC 1.3.99.3
   FAD + Hexanoyl-CoA (n-C6:0CoA) ⇌ FADH2 + Trans-Hex-2-enoyl-CoA  (cytosol)
   Genes: WP_013805814.1 or WP_013805815.1 or WP_013806533.1 or WP_013807395.1 or WP_013807439.1 or WP_013808218.1 or WP_013809230.1

4. 3-hydroxyacyl-CoA dehydratase (3-hydroxyhexanoyl-CoA), EC 4.2.1.74
   (S)-3-Hydroxyhexanoyl-CoA ⇌ H2O + Trans-Hex-2-enoyl-CoA  (cytosol)
   Genes: WP_013805527.1 or WP_013805744.1 or WP_013806998.1 or WP_013807399.1 or WP_013807413.1 or WP_013808025.1 or WP_013808641.1 or WP_041451221.1 or WP_083826570.1

5. Acyl-CoA dehydrogenase (octanoyl-CoA), EC 1.3.99.3
   FAD + Octanoyl-CoA (n-C8:0CoA) ⇌ FADH2 + Trans-Oct-2-enoyl-CoA  (cytosol)
   Genes: WP_013805814.1 or WP_013805815.1 or WP_013807395.1 or WP_013807439.1 or WP_013808218.1 or WP_013809230.1

6. 3-hydroxyacyl-CoA dehydratase (3-hydroxyoctanoyl-CoA), EC 4.2.1.74
   (S)-3-Hydroxyoctanoyl-CoA ⇌ H2O + Trans-Oct-2-enoyl-CoA  (cytosol)
   Genes: WP_013805527.1 or WP_013805744.1 or WP_013806998.1 or WP_013807399.1 or WP_013807413.1 or WP_013808025.1 or WP_013808641.1 or WP_041451221.1 or WP_083826570.1

7. Acyl-CoA dehydrogenase (dodecanoyl-CoA), EC 1.3.99.3
   Dodecanoyl-CoA (n-C12:0CoA) + FAD → Trans-Dodec-2-enoyl-CoA + FADH2  (cytosol)
   Genes: WP_013805814.1 or WP_013805815.1 or WP_013807395.1 or WP_013807439.1 or WP_013808218.1 or WP_013809230.1

8. 3-hydroxyacyl-CoA dehydratase (3-hydroxydodecanoyl-CoA), EC 4.2.1.74
   (S)-3-Hydroxydodecanoyl-CoA ⇌ Trans-Dodec-2-enoyl-CoA + H2O  (cytosol)
   Genes: WP_013805527.1 or WP_013805744.1 or WP_013806998.1 or WP_013807399.1 or WP_013807413.1 or WP_013808025.1 or WP_013808641.1 or WP_041451221.1

9. Acyl-CoA dehydrogenase (tetradecanoyl-CoA), EC 1.3.99.3
   FAD + Tetradecanoyl-CoA (n-C14:0CoA) ⇌ FADH2 + Trans-Tetradec-2-enoyl-CoA  (cytosol)
   Genes: WP_013805814.1 or WP_013805815.1 or WP_013807395.1 or WP_013807439.1 or WP_013808218.1 or WP_013809230.1

10. 3-cis-2-trans-enoyl-CoA isomerase, EC 5.3.3.8
   Tetradecenoyl-CoA (n-C14:1CoA) ⇌ Trans-Tetradec-2-enoyl-CoA  (cytosol)
   Genes: WP_013805527.1 or WP_013805744.1 or WP_013806998.1 or WP_013807413.1 or WP_013808025.1 or WP_013808641.1 or WP_041451221.1

11. 3-hydroxyacyl-CoA dehydratase (3-hydroxytetradecanoyl-CoA), EC 4.2.1.74
   (S)-3-Hydroxytetradecanoyl-CoA ⇌ H2O + Trans-Tetradec-2-enoyl-CoA  (cytosol)
   Genes: WP_013805527.1 or WP_013805744.1 or WP_013806998.1 or WP_013807399.1 or WP_013807413.1 or WP_013808025.1 or WP_013808641.1 or WP_041451221.1 or WP_083826570.1

12. Acyl-CoA dehydrogenase (octadecanoyl-CoA)
   FAD + Stearoyl-CoA (n-C18:0CoA) ⇌ FADH2 + Trans-Octadec-2-enoyl-CoA  (cytosol)
   Genes: WP_013805814.1 or WP_013805815.1 or WP_013807395.1 or WP_013807439.1 or WP_013808218.1 or WP_013809230.1

13. 3-cis-2-trans-enoyl-CoA isomerase, EC 5.3.3.8
   Octadecenoyl-CoA (n-C18:1CoA) ⇌ Trans-Octadec-2-enoyl-CoA  (cytosol)
   Genes: WP_013805527.1 or WP_013805744.1 or WP_013806998.1 or WP_013807413.1 or WP_013808025.1 or WP_013808641.1 or WP_041451221.1

14. 3-hydroxyacyl-CoA dehydratase (3-hydroxyoctadecanoyl-CoA), EC 4.2.1.134
   (S)-3-Hydroxyoctadecanoyl-CoA ⇌ H2O + Trans-Octadec-2-enoyl-CoA  (cytosol)
   Genes: WP_013805527.1 or WP_013805744.1 or WP_013806998.1 or WP_013807413.1 or WP_013808025.1 or WP_013808641.1 or WP_041451221.1

15. 3-cis-2-trans-enoyl-CoA isomerase, EC 5.3.3.8
   Hexadecenoyl-CoA (n-C16:1CoA) ⇌ Trans-Hexadec-2-enoyl-CoA  (cytosol)
   Genes: WP_013805527.1 or WP_013805744.1 or WP_013806998.1 or WP_013807413.1 or WP_013808025.1 or WP_013808641.1 or WP_041451221.1

16. Acyl-CoA dehydrogenase (hexadecanoyl-CoA), EC 1.3.99.3
   FAD + Palmitoyl-CoA (n-C16:0CoA) ⇌ FADH2 + Trans-Hexadec-2-enoyl-CoA  (cytosol)
   Genes: WP_013805814.1 or WP_013805815.1 or WP_013807395.1 or WP_013807439.1 or WP_013808218.1 or WP_013809230.1

17. 3-hydroxyacyl-CoA dehydratase (3-hydroxyhexadecanoyl-CoA), EC 4.2.1.74
   (S)-3-Hydroxyhexadecanoyl-CoA ⇌ H2O + Trans-Hexadec-2-enoyl-CoA  (cytosol)
   Genes: WP_013805527.1 or WP_013805744.1 or WP_013806998.1 or WP_013807399.1 or WP_013807413.1 or WP_013808025.1 or WP_013808641.1 or WP_041451221.1 or WP_083826570.1

18. Acetyl-CoA C-acetyltransferase, EC 2.3.1.9
   2 Acetyl-CoA ⇌ Acetoacetyl-CoA + CoA  (cytosol)
   Genes: WP_013805737.1 or WP_013805765.1 or WP_013806999.1 or WP_013808237.1 or WP_013808784.1 or WP_013808894.1 or WP_041451137.1 or WP_041451866.1

19. 3-hydroxyacyl-CoA dehydrogenase (acetoacetyl-CoA), EC 1.1.1.35
   Acetoacetyl-CoA + H+ + NADH ⇌ (S)-3-Hydroxybutanoyl-CoA + NAD+  (cytosol)
   Genes: WP_013808641.1

20. 3-hydroxyacyl-CoA dehydrogenase (acetoacetyl-CoA), EC 1.1.1.35
   (S)-3-Hydroxybutanoyl-CoA + NAD+ → Acetoacetyl-CoA + H+ + NADH  (cytosol)
   Genes: WP_013806531.1 or WP_013808641.1

21. 3-ketoacyl-CoA thiolase, EC 2.3.1.9
   Acetoacetyl-CoA + CoA → 2 Acetyl-CoA  (cytosol)
   Genes: WP_013805749.1 or WP_013808237.1 or WP_013808894.1

22. Acetyl-CoA C-acyltransferase (butanoyl-CoA) (r), EC 2.3.1.9
   Acetyl-CoA + Butanoyl-CoA ⇌ 3-Oxohexanoyl-CoA + CoA  (cytosol)
   Genes: WP_013805737.1 or WP_013805765.1 or WP_013808237.1 or WP_013808894.1 or WP_041451866.1

23. 3-hydroxyacyl-CoA dehydrogenase (3-oxohexanoyl-CoA), EC 1.1.1.35
   3-Oxohexanoyl-CoA + H+ + NADH ⇌ (S)-3-Hydroxyhexanoyl-CoA + NAD+  (cytosol)
   Genes: WP_013808641.1

24. 3-hydroxyacyl-CoA dehydrogenase (3-oxohexanoyl-CoA), EC 1.1.1.35
   (S)-3-Hydroxyhexanoyl-CoA + NAD+ → 3-Oxohexanoyl-CoA + H+ + NADH  (cytosol)
   Genes: WP_013806531.1 or WP_013808641.1

25. Acetyl-CoA C-acyltransferase (hexanoyl-CoA) (r), EC 2.3.1.9
   Acetyl-CoA + Hexanoyl-CoA (n-C6:0CoA) ⇌ 3-Oxooctanoyl-CoA + CoA  (cytosol)
   Genes: WP_013805737.1 or WP_013805765.1 or WP_013808237.1 or WP_013808894.1

26. 3-hydroxyacyl-CoA dehydrogenase (3-oxooctanoyl-CoA), EC 1.1.1.35
   3-Oxooctanoyl-CoA + H+ + NADH ⇌ (S)-3-Hydroxyoctanoyl-CoA + NAD+  (cytosol)
   Genes: WP_013808641.1

27. 3-hydroxyacyl-CoA dehydrogenase (3-oxooctanoyl-CoA), EC 1.1.1.35
   (S)-3-Hydroxyoctanoyl-CoA + NAD+ → 3-Oxooctanoyl-CoA + H+ + NADH  (cytosol)
   Genes: WP_013806531.1 or WP_013808641.1

28. Acetyl-CoA C-acyltransferase (octanoyl-CoA) (r), EC 2.3.1.9
   Acetyl-CoA + Octanoyl-CoA (n-C8:0CoA) ⇌ 3-Oxodecanoyl-CoA + CoA  (cytosol)
   Genes: WP_013805737.1 or WP_013805765.1 or WP_013808237.1 or WP_013808894.1

29. 3-hydroxyacyl-CoA dehydrogenase (3-oxodecanoyl-CoA), EC 1.1.1.35
   3-Oxodecanoyl-CoA + H+ + NADH ⇌ (S)-3-Hydroxydecanoyl-CoA + NAD+  (cytosol)
   Genes: WP_013808641.1

30. 3-hydroxyacyl-CoA dehydratase (3-hydroxydecanoyl-CoA), EC 4.2.1.74
   (S)-3-Hydroxydecanoyl-CoA ⇌ Trans-Dec-2-enoyl-CoA + H2O  (cytosol)
   Genes: WP_013805527.1 or WP_013805744.1 or WP_013806998.1 or WP_013807399.1 or WP_013807413.1 or WP_013808025.1 or WP_013808641.1 or WP_041451221.1 or WP_083826570.1

31. Acyl-CoA dehydrogenase (decanoyl-CoA), EC 1.3.99.3
   Decanoyl-CoA (n-C10:0CoA) + FAD ⇌ Trans-Dec-2-enoyl-CoA + FADH2  (cytosol)
   Genes: WP_013805814.1 or WP_013805815.1 or WP_013807395.1 or WP_013807439.1 or WP_013808218.1 or WP_013809230.1

32. 3-hydroxyacyl-CoA dehydrogenase (3-oxodecanoyl-CoA), EC 1.1.1.35
   (S)-3-Hydroxydecanoyl-CoA + NAD+ → 3-Oxodecanoyl-CoA + H+ + NADH  (cytosol)
   Genes: WP_013806531.1 or WP_013808641.1

33. Acetyl-CoA C-acyltransferase (dodecanoyl-CoA) (r), EC 2.3.1.9
   Acetyl-CoA + Dodecanoyl-CoA (n-C12:0CoA) ⇌ 3-Oxotetradecanoyl-CoA + CoA  (cytosol)
   Genes: WP_013805737.1 or WP_013805765.1 or WP_013808237.1 or WP_013808894.1

34. 3-hydroxyacyl-CoA dehydrogenase (3-oxotetradecanoyl-CoA), EC 1.1.1.35
   3-Oxotetradecanoyl-CoA + H+ + NADH ⇌ (S)-3-Hydroxytetradecanoyl-CoA + NAD+  (cytosol)
   Genes: WP_013808641.1

35. 3-hydroxyacyl-CoA dehydrogenase (3-oxotetradecanoyl-CoA), EC 1.1.1.35
   (S)-3-Hydroxytetradecanoyl-CoA + NAD+ → 3-Oxotetradecanoyl-CoA + H+ + NADH  (cytosol)
   Genes: WP_013806531.1 or WP_013808641.1

36. Acetyl-CoA C-acyltransferase (tetradecanoyl-CoA) (r), EC 2.3.1.9
   Acetyl-CoA + Tetradecanoyl-CoA (n-C14:0CoA) ⇌ 3-Oxohexadecanoyl-CoA + CoA  (cytosol)
   Genes: WP_013805737.1 or WP_013805765.1 or WP_013808237.1 or WP_013808894.1

37. 3-hydroxyacyl-CoA dehydrogenase (3-oxohexadecanoyl-CoA), EC 1.1.1.35
   3-Oxohexadecanoyl-CoA + H+ + NADH ⇌ (S)-3-Hydroxyhexadecanoyl-CoA + NAD+  (cytosol)
   Genes: WP_013808641.1

38. 3-hydroxyacyl-CoA dehydrogenase (3-oxohexadecanoyl-CoA), EC 1.1.1.35
   (S)-3-Hydroxyhexadecanoyl-CoA + NAD+ → 3-Oxohexadecanoyl-CoA + H+ + NADH  (cytosol)
   Genes: WP_013806531.1 or WP_013808641.1

39. Acetyl-CoA acyltransferase (hexadecanoyl-CoA), (r)
   3-Oxooctadecanoyl-CoA + CoA ⇌ Acetyl-CoA + Palmitoyl-CoA (n-C16:0CoA)  (cytosol)
   Genes: WP_013805737.1 or WP_013805749.1 or WP_013805765.1 or WP_013808237.1 or WP_013808894.1

40. Acetyl-CoA carboxylase, EC 6.4.1.2
   Acetyl-CoA + ATP + Bicarbonate → ADP + H+ + Malonyl-CoA + Phosphate  (cytosol)
   Genes: WP_013805662.1 and WP_013808619.1

41. Malonyl-CoA-ACP transacylase, EC 2.3.1.86
   Acyl carrier protein + Malonyl-CoA ⇌ CoA + Malonyl-[acyl-carrier protein]  (cytosol)
   Genes: WP_013806026.1

42. Acetyl-CoA C-acyltransferase (decanoyl-CoA) (r), EC 2.3.1.9
   3-Oxododecanoyl-CoA + CoA → Acetyl-CoA + Decanoyl-CoA (n-C10:0CoA)  (cytosol)
   Genes: WP_013805737.1 or WP_013805765.1 or WP_013808237.1 or WP_013808894.1

43. 3-hydroxyacyl-CoA dehydrogenase (3-oxododecanoyl-CoA), EC 1.1.1.35
   3-Oxododecanoyl-CoA + H+ + NADH ⇌ (S)-3-Hydroxydodecanoyl-CoA + NAD+  (cytosol)
   Genes: WP_013808641.1

44. 3-hydroxyacyl-CoA dehydrogenase (3-oxododecanoyl-CoA), EC 1.1.1.35
   (S)-3-Hydroxydodecanoyl-CoA + NAD+ → 3-Oxododecanoyl-CoA + H+ + NADH  (cytosol)
   Genes: WP_013806531.1 or WP_013808641.1

45. 3-hydroxyacyl-CoA dehydrogenase (3-oxooctadecanoyl-CoA), peroxisomal, EC 1.1.1.35
   3-Oxooctadecanoyl-CoA + H+ + NADH ⇌ (S)-3-Hydroxyoctadecanoyl-CoA + NAD+  (cytosol)
   Genes: WP_013808641.1

46. 3-hydroxyacyl-CoA dehydrogenase (3-oxooctadecanoyl-CoA), EC 1.1.1.35
   (S)-3-Hydroxyoctadecanoyl-CoA + NAD+ → 3-Oxooctadecanoyl-CoA + H+ + NADH  (cytosol)
   Genes: WP_013808641.1

Genes: WP_013805737.1, WP_013805765.1, WP_013806999.1, WP_013808237.1, WP_013808784.1, WP_013808894.1, WP_041451137.1, WP_041451866.1, WP_013805749.1, WP_013805662.1, WP_013808619.1, WP_013805814.1, WP_013805815.1, WP_013806533.1, WP_013807395.1, WP_013807439.1, WP_013808218.1, WP_013809230.1, WP_013805527.1, WP_013805744.1, WP_013806998.1, WP_013807413.1, WP_013808025.1, WP_013808641.1, WP_041451221.1, WP_013807399.1, WP_083826570.1, WP_013806531.1, WP_013806026.1

Subsystem: Membrane Lipid Metabolism